Organism: Brassica rapa ssp. Pekinensis
Source: ChinesecabbageCyc enzyme list, placed on PMN pathways by enzyme name (computationally predicted pathway/genome database)

Steps:
1. H+ + L-citrulline + phosphate <=> L-ornithine + carbamoyl phosphate (EC 2.1.3.3)
   enzyme: ornithine carbamoyltransferase, encoded by BRAA07G028870.3.5C, BRAA02G023500.3.5C
2. carbamoyl phosphate + ADP <=> carbamate + ATP (EC 2.7.2)
   no enzyme is linked to this step in the database
3. carbamate + 2 H+ => CO2 + ammonium (EC 4.2.1.104; spontaneous)

Genes (2): BRAA07G028870.3.5C, BRAA02G023500.3.5C

This is the pathway L-citrulline degradation

Identifier: CITRULLINE-DEG-PWY
Pathway class: Other Amino Acid Degradation
Evidence in the reference record: computational

Summary (from the reference record of this pathway):
General background: The citrulline degradation pathway is widely distributed among prokaryotic organisms but occurs also in eukaryotic organisms, often associated with the degradation of arginine into citrulline (e.g. arginine degradation VI (arginase 2 pathway)). About the pathway: The enzymes of this pathway, as well as arginine deiminase, have also been found in Arabidopsis thaliana, and it was shown that Arabidopsis chloroplasts can metabolize arginine and citrulline all the way to CO2. However, since Arabidopsis rarely encounters exogenous citrulline, it is thought that in this organism the pathway may serve as a means for extracting nitrogen from endogenous sources [PMID 8278506]. Organisms that employ this pathway use the enzyme ornithine carbamoyltransferase to convert L-citrulline to L-ornithine and carbamoyl-phosphate. The latter is then broken into ammonia and CO2 in an ATP-forming reaction, catalyzed by the enzyme carbamate kinase. The ornithine carbamoyltransferase (OTC) has been identified from a T-DNA-tagged mutant of Arabidopsis and has been shown to be encoded by a gene that overlaps with another, unrelated gene (AUL1), one of the rare cases of gene convergence observed in Arabidopsis [PMID 10561504]. Ornithine carbamoyltransferase has also been cloned from other plant sources such as Pisum sativum [PMID 8914525] and Canavalia lineata [PMID 10987149] [PMID 11575720].
